Riboflavin biosynthesis in Streptomyces griseoruber

Class: Cofactor biosynthesis. Proteins placed by automatic annotation (unreviewed entries).

Sub-pathway: 2-hydroxy-3-oxobutyl phosphate from D-ribulose 5-phosphate
Step 1 of 1: 3,4-dihydroxy-2-butanone-4-phosphate synthase (EC 4.1.99.12); GTP cyclohydrolase II (EC 3.5.4.25). Genes: ribBA (AQJ64_36205, A0A101SMM4)
  D-ribulose 5-phosphate = (2S)-2-hydroxy-3-oxobutyl phosphate + formate + H(+) [RHEA:18457]
  GTP + 4 H2O = 2,5-diamino-6-hydroxy-4-(5-phosphoribosylamino)-pyrimidine + formate + 2 phosphate + 3 H(+) [RHEA:23704]

Sub-pathway: 5-amino-6-(D-ribitylamino)uracil from GTP
Step 1 of 4: GTP cyclohydrolase II (EC 3.5.4.25). Genes: ribA (AQJ64_44470, A0A101SJJ0), ribA (AQJ64_20735, A0A101SWZ3), ribA (AQJ64_04030, A0A101T9F6), ribA (AQJ64_03340, A0A101T9T3), ribA (AQJ64_43100, A0A117R7D6), ribA (AQJ64_04155, A0A117RFM2)
  GTP + 4 H2O = 2,5-diamino-6-hydroxy-4-(5-phosphoribosylamino)-pyrimidine + formate + 2 phosphate + 3 H(+) [RHEA:23704]
Step 2 of 4: diaminohydroxyphosphoribosylaminopyrimidine deaminase (EC 3.5.4.26); 5-amino-6-(5-phosphoribosylamino)uracil reductase (EC 1.1.1.193). Genes: AQJ64_20725 (A0A117RBH6)
  2,5-diamino-6-hydroxy-4-(5-phosphoribosylamino)-pyrimidine + H2O + H(+) = 5-amino-6-(5-phospho-D-ribosylamino)uracil + NH4(+) [RHEA:21868]
  5-amino-6-(5-phospho-D-ribitylamino)uracil + NADP(+) = 5-amino-6-(5-phospho-D-ribosylamino)uracil + NADPH + H(+) [RHEA:17845]

Sub-pathway: riboflavin from 2-hydroxy-3-oxobutyl phosphate and 5-amino-6-(D-ribitylamino)uracil
Step 1 of 2: 6,7-dimethyl-8-ribityllumazine synthase (EC 2.5.1.78). Genes: ribH (AQJ64_36210, A0A101SMX3)
  (2S)-2-hydroxy-3-oxobutyl phosphate + 5-amino-6-(D-ribitylamino)uracil = 6,7-dimethyl-8-(1-D-ribityl)lumazine + phosphate + 2 H2O + H(+) [RHEA:26152]
